GDP-alpha-D-mannose biosynthesis in Millerozyma farinosa CBS 7064

Class: Nucleotide-sugar biosynthesis. Proteins placed by automatic annotation (unreviewed entries).

Sub-pathway: alpha-D-mannose 1-phosphate from D-fructose 6-phosphate
Step 1 of 2: mannose-6-phosphate isomerase (EC 5.3.1.8). Genes: Piso0_003008 (GNLVRS01_PISO0G02866g, G8YK36)
  D-mannose 6-phosphate = D-fructose 6-phosphate [RHEA:12356]
Step 2 of 2: phosphomannomutase (EC 5.4.2.8). Genes: Piso0_002858 (GNLVRS01_PISO0J21129g, G8YDQ1), Piso0_002858 (GNLVRS01_PISO0I19368g, G8YG60)
  alpha-D-mannose 1-phosphate = D-mannose 6-phosphate [RHEA:11140]

Sub-pathway: GDP-alpha-D-mannose from alpha-D-mannose 1-phosphate (GTP route)
Step 1 of 1: mannose-1-phosphate guanylyltransferase (EC 2.7.7.13). Genes: Piso0_001182 (GNLVRS01_PISO0C12696g, G8YPH1)
  alpha-D-mannose 1-phosphate + GTP + H(+) = GDP-alpha-D-mannose + diphosphate [RHEA:15229]
